Chromatin organisation > histone chaperone activities > CAF1 histone chaperone complex
Ceratophyllum demersum, MapMan bin assignment (PLAZA 5.0)

Identifier: 12.2.1
Parent bin: Chromatin organisation > histone chaperone activities
Child terms with annotated genes: Chromatin organisation > histone chaperone activities > CAF1 histone chaperone complex > component CAF1a/FAS1 (2); Chromatin organisation > histone chaperone activities > CAF1 histone chaperone complex > component CAF1b/FAS2 (2); Chromatin organisation > histone chaperone activities > CAF1 histone chaperone complex > component CAF1c/MSI (5)

Chromatin organisation > histone chaperone activities > CAF1 histone chaperone complex > component CAF1a/FAS1 (2):
CDE04G3007 CDE02G2532

Chromatin organisation > histone chaperone activities > CAF1 histone chaperone complex > component CAF1b/FAS2 (2):
CDE10G0537 CDE02G0389

Chromatin organisation > histone chaperone activities > CAF1 histone chaperone complex > component CAF1c/MSI (5):
- CDE02G3320
- CDE02G4715
- CDE03G0403
- CDE05G2520
- CDE06G0438
